A KEGG organism pathway
Organism: Planococcus versutus (Prokaryotes > Bacteria > Bacilli > Planococcus)
The steps and any description are KEGG's general ones. This genome's genes are matched to them by orthology.

Reactions
L-Selenocysteine => L-Alanine + Hydrogen selenide. L-Selenocysteine + Reduced acceptor <=> Hydrogen selenide + L-Alanine + Acceptor (R03599, EC 4.4.1.16). Catalysed by cysteine desulfurase / selenocysteine lyase: I858_002295.
Hydrogen selenide => Selenophosphoric acid. ATP + Hydrogen selenide + H2O <=> AMP + Selenophosphoric acid + Orthophosphate (R03595, EC 2.7.9.3). Catalysed by selenide, water dikinase: I858_003720.
L-Seryl-tRNA(Sec) + Selenophosphoric acid => L-Selenocysteinyl-tRNA(Sec). L-Seryl-tRNA(Sec) + Selenophosphoric acid <=> L-Selenocysteinyl-tRNA(Sec) + Orthophosphate (R08219, EC 2.9.1.1). Catalysed by L-seryl-tRNA(Ser) seleniumtransferase: I858_003705.
L-Selenocystathionine => Selenohomocysteine. L-Selenocystathionine + H2O <=> Selenohomocysteine + Ammonia + Pyruvate (R04941, EC 4.4.1.13). Catalysed by cysteine-S-conjugate beta-lyase: I858_008820, I858_009610.
L-Selenomethionine => Methaneselenol. L-Selenomethionine + H2O <=> Methaneselenol + Ammonia + 2-Oxobutanoate (R04770, EC 4.4.1.11). Catalysed by methionine-gamma-lyase: I858_001500.
L-Selenomethionine => Selenomethionyl-tRNA(Met). ATP + L-Selenomethionine + tRNA(Met) <=> AMP + Diphosphate + Selenomethionyl-tRNA(Met) (R04773, EC 6.1.1.10). Catalysed by methionyl-tRNA synthetase: I858_007635.
Selenite => Hydrogen selenide. Hydrogen selenide + 3 NADP+ + 3 H2O <=> Selenite + 3 NADPH + 5 H+ (R03596, EC 1.8.1.9). Catalysed by thioredoxin reductase (NADPH): I858_002495.
Methylselenic acid => Methaneselenol. 2 NADPH + 2 H+ + Methylselenic acid <=> 2 NADP+ + 2 H2O + Methaneselenol (R09372, EC 1.8.1.9). Catalysed by thioredoxin reductase (NADPH): I858_002495.

This pathway is Selenocompound metabolism - Planococcus versutus.
KEGG pathway pll00450
Class: Metabolism > Metabolism of other amino acids
